Organism: Yoonia vestfoldensis SKA53. Proteins placed by automatic annotation (unreviewed entries).

Sub-pathway: XMP from IMP
Step 1 of 1: IMP dehydrogenase (EC 1.1.1.205). Genes: guaB (SKA53_03244, A3V9E2)
  IMP + NAD(+) + H2O = XMP + NADH + H(+) [RHEA:11708]

Pathway: XMP biosynthesis via de novo pathway (purine metabolism) in Yoonia vestfoldensis SKA53.
